Organism: Tarenaya hassleriana
Source: PlantRegMap
Method: promoter scan with the factor's binding motif, no further support

Genes with the motif in their promoter (665):
LOC104806387, LOC104826176, LOC104815470, LOC104816612, LOC104798660, LOC104806749, TRNAF-GAA, LOC104811964, LOC104819875, LOC104823103, LOC104802495, LOC104808901, LOC104811663, LOC104812093, LOC104803209, LOC104802041, LOC104827641, LOC104799256, LOC104813455, LOC104808951, LOC104824257, LOC104818891, LOC104822772, LOC104806800, LOC104827521,
LOC104805175, LOC104804666, LOC104811332, LOC104813990, LOC104816755, LOC104812726, LOC104814296, LOC104816169, LOC104825698, LOC104803185, LOC104822685, LOC104800042, LOC104818605, LOC104822945, LOC104823400, LOC104815344, LOC104816547, LOC104816239, LOC104806413, LOC104810402, LOC104799089, LOC104811620, LOC104825971, LOC104820523, LOC104823313,
LOC104808761, LOC104820874, LOC104823253, LOC104806117, LOC104818437, LOC104825970, LOC104820890, LOC104821276, LOC104803277, LOC104803643, LOC104801471, LOC104818609, LOC104813161, LOC104823618, LOC104809443, LOC104816679, LOC104821146, LOC104825696, LOC104811263, LOC104818963, LOC104825909, LOC104817260, LOC104813029, LOC104819311, LOC104827441,
LOC104824395, LOC104814423, LOC104807143, LOC104800011, LOC104804613, LOC104822610, LOC104825055, LOC104819101, LOC104815881, LOC104800045, LOC104817185, TRNAN-GUU, LOC104826091, LOC104815165, LOC104802520, LOC104806844, LOC104808130, LOC104811086, LOC104810041, LOC104808510, LOC104816054, LOC104816456, LOC104803685, LOC104823909, LOC104820692,
LOC104809667, LOC104806173, LOC104820082, LOC104801607, LOC104811126, LOC104804274, LOC104810278, LOC104798935, LOC104811203, LOC104804146, LOC104823375, LOC104807038, LOC104802399, LOC104804659, LOC104800528, LOC104814346, LOC104805597, LOC104807275, LOC104816420, LOC104804121, LOC104814161, LOC104816913, LOC104826958, LOC104804552, LOC104820112,
LOC104806144, LOC104827517, LOC104802657, LOC104817152, LOC104819266, LOC104827352, LOC104807978, LOC104798964, LOC104826134, LOC104817480, LOC104807555, LOC104822476, LOC104799664, LOC104809791, LOC104827499, LOC104826506, LOC104811162, LOC104818874, LOC104816333, LOC104814033, LOC104802750, LOC104801104, LOC104812727, LOC104801944, LOC104811308,
LOC104822093, LOC104809959, LOC104815794, LOC104812127, LOC104808707, LOC104800497, LOC104806429, LOC104821520, LOC104802733, LOC104818477, LOC104827047, LOC104799646, LOC104810721, LOC104813818, LOC104817376, LOC104800037, LOC104806778, LOC104824394, LOC104815541, LOC104818326, LOC104817473, LOC104811051, LOC104807621, LOC104805463, LOC104806722,
LOC104813351, LOC104802172, LOC104809962, LOC104802234, LOC104813568, LOC104823756, LOC104805844, LOC104811220, LOC104820950, LOC104800327, LOC104820497, LOC104799947, LOC104807516, LOC104827106, LOC104817010, LOC104819810, LOC104817760, LOC104815390, LOC104799810, LOC104812624, LOC104798946, LOC104816166, LOC104798648, LOC104816369, LOC104806883,
LOC104813054, LOC104826672, LOC104805281, LOC104821556, LOC104818964, LOC104822745, LOC104802534, TRNAG-GCC, LOC104821669, LOC104807754, LOC104806748, LOC104826751, LOC104800927, LOC104801167, LOC104801252, LOC104814979, LOC104809428, LOC104823155, LOC104812754, LOC104800239, LOC104801804, LOC104800776, LOC104813834, LOC104825173, LOC104818922,
LOC104824543, LOC104814666, LOC104811309, LOC104815847, LOC104803542, LOC104827384, LOC104812536, LOC104816517, LOC104819031, LOC104820488, LOC104805110, LOC104813219, LOC104820723, LOC104812613, LOC104814145, LOC104815880, LOC104812355, LOC104810996, LOC104814385, LOC104809037, LOC104813082, LOC104807187, LOC104803008, LOC104824846, LOC104806952,
LOC104810279, LOC104819581, LOC104819761, LOC104804966, LOC104824074, LOC104807728, TRNAT-AGU, LOC104813009, LOC104806200, LOC104818476, LOC104801162, LOC104800727, LOC104802360, LOC104824994, LOC104813204, LOC104815841, LOC104805872, LOC104821310, LOC104819263, LOC104814083, LOC104824400, LOC104811941, LOC104814865, LOC104817030, LOC104813007,
LOC104811463, LOC104807595, LOC104806447, LOC104819887, LOC104802120, LOC104823442, LOC104808154, LOC104812380, LOC104821986, LOC104809731, LOC104807955, LOC104814888, LOC104802410, LOC104804194, LOC104810715, LOC104817184, LOC104827582, LOC104824656, LOC104826802, LOC104817593, LOC104818325, LOC104801279, LOC104811892, LOC104826563, LOC104801703,
LOC104815722, LOC104805019, LOC104807376, LOC104820909, LOC104826212, LOC104807576, LOC104813157, LOC104802510, LOC104803328, LOC104818613, LOC104827048, LOC104802853, LOC104816568, LOC104821060, LOC104803212, LOC104818288, LOC104825781, LOC104804163, LOC104804756, LOC104826001, LOC104802982, LOC104801334, LOC104802182, LOC104809116, LOC104803700,
LOC104804122, LOC104803811, LOC104805596, LOC104820988, LOC104827402, LOC104803632, LOC104802493, LOC104816078, LOC104809289, LOC104821097, LOC104816213, LOC104825104, LOC104806614, LOC104815848, LOC104825834, LOC104803006, LOC104803830, LOC104798359, LOC104822611, LOC104820782, LOC104799193, LOC104821034, LOC104824181, LOC104799641, LOC104814856,
LOC104827223, LOC104820117, LOC104806446, TRNAP-CGG, LOC104813299, LOC104812076, LOC104822153, LOC104799932, LOC104807760, LOC104818448, LOC104827607, LOC104819832, LOC104803296, LOC104813384, LOC104822717, LOC104802752, LOC104813991, LOC104822304, LOC104825085, LOC104806042, LOC104816780, LOC104826306, LOC104803525, LOC104819792, LOC104805174,
LOC104806519, LOC104810805, LOC104825792, LOC104817564, LOC104814760, LOC104824261, LOC104799996, LOC104824959, LOC104818426, LOC104814665, TRNAS-AGA, LOC104813339, LOC104804076, LOC104806471, LOC104817169, LOC104827126, LOC104814561, LOC104805608, LOC104807406, LOC104823550, LOC104818396, LOC104807539, LOC104804965, LOC104827244, LOC104806290,
LOC104800482, LOC104801556, LOC104804634, LOC104812622, LOC104825219, LOC104804938, LOC104816200, LOC104805567, LOC104821025, LOC104818192, LOC104827240, LOC104814133, LOC104808619, LOC104807270, LOC104821282, LOC104821993, LOC104808052, LOC104817504, LOC104809720, LOC104812468, LOC104808439, LOC104802931, LOC104826752, LOC104811217, LOC104803432,
LOC104798812, LOC104819964, LOC104815543, LOC104804452, LOC104798642, LOC104818607, LOC104821620, LOC104816614, LOC104805309, LOC104819480, LOC104820377, LOC104816453, LOC104811039, LOC104809284, LOC104817022, LOC104802690, LOC104804352, LOC104811214, LOC104824243, LOC104808348, LOC104812115, LOC104805193, LOC104820892, LOC104816528, LOC104810273,
LOC104818986, LOC104802169, LOC104810808, LOC104806054, LOC104815413, LOC104802233, LOC104825683, LOC104802094, LOC104799337, LOC104809919, LOC104820719, LOC104826168, LOC104811310, LOC104825702, LOC104805870, LOC104818772, LOC104814451, LOC104806292, LOC104807218, LOC104803583, LOC104819394, LOC104826968, LOC104808839, LOC104812860, LOC104811307,
LOC104826653, LOC104806202, LOC104816644, LOC104819331, LOC104815647, LOC104816421, LOC104812149, LOC104822105, LOC104824232, LOC104816542, LOC104824685, LOC104803262, LOC104822714, LOC104822762, LOC104819070, LOC104817283, LOC104812963, LOC104811624, LOC104825939, LOC104804770, LOC104814886, LOC104811697, LOC104826875, LOC104810530, LOC104799082,
LOC104807979, LOC104820375, LOC104799611, LOC104799405, LOC104813880, LOC104823256, LOC104821026, LOC104800665, LOC104802890, TRNAK-CUU, LOC104820598, LOC104823466, LOC104808919, LOC104806697, LOC104807794, LOC104825893, LOC104824260, LOC104809728, LOC104798650, LOC104807641, TRNAG-UCC, LOC104820027, LOC104798337, LOC104806201, LOC104822417,
LOC104802368, LOC104826190, LOC104817326, LOC104811611, LOC104822192, LOC104815049, LOC104821531, LOC104817930, LOC104813158, LOC104809779, LOC104803452, LOC104805374, LOC104825288, LOC104814678, LOC104823270, LOC104802217, LOC104800164, LOC104806096, LOC104813020, LOC104821513, LOC104803656, LOC104818899, LOC104827248, LOC104802067, LOC104824988,
LOC104821895, LOC104805264, LOC104816572, LOC104817614, LOC104806396, LOC104812018, LOC104806793, LOC104815868, LOC104802603, LOC104804555, LOC104824721, LOC104815750, LOC104818115, LOC104813751, LOC104813582, LOC104818244, LOC104827574, LOC104815605, LOC104826313, LOC104812337, LOC104816320, LOC104818679, LOC104818611, LOC104826602, LOC104800108,
LOC104819231, LOC104803815, LOC104802191, LOC104799792, LOC104802796, LOC104804696, LOC104823089, LOC104825600, LOC104805560, LOC104799666, LOC104815713, LOC104800712, LOC104813055, LOC104799187, LOC104813922, LOC104800752, LOC104824546, LOC104801767, LOC104798478, LOC104827350, LOC104815858, LOC104819035, LOC104823226, LOC104809736, LOC104815058,
LOC104814247, LOC104814733, LOC104825232, LOC104802509, LOC104798501, LOC104804147, LOC104821446, LOC104810595, LOC104809868, LOC104811531, LOC104805593, LOC104820376, LOC104819874, LOC104826285, LOC104813166, LOC104813220, LOC104818786, LOC104800671, LOC104808466, LOC104799117, LOC104820720, LOC104803389, LOC104804337, LOC104817633, LOC104816469,
LOC104827750, LOC104820826, LOC104800841, LOC104811178, LOC104810756, LOC104802040, LOC104799432, LOC104809733, LOC104817466, LOC104819240, LOC104811262, LOC104805020, LOC104807798, LOC104817379, LOC104803543, LOC104826362, LOC104803988, LOC104814157, LOC104812859, LOC104799430, LOC104800254, LOC104810792, LOC104816769, LOC104813701, LOC104826835,
LOC104798987, LOC104806604, LOC104826969, LOC104818073, LOC104812827, LOC104807133, LOC104811942, LOC104827420, LOC104827354, LOC104817202, LOC104826679, LOC104816321, LOC104821010, LOC104803689, LOC104808970

Regulon: LOC104801016 targets
Product: transcription factor BIM1-like
